# Cell cycle organisation > DNA replication > preinitiation > MCM replicative DNA helicase complex > component MCM4

Organism: Schrenkiella parvula
Source: MapMan bin assignment (PLAZA 5.0)

Genes assigned to this bin (1):
- Sp3g29720

Identifier: 13.2.1.2.3
Parent bin: Cell cycle organisation > DNA replication > preinitiation > MCM replicative DNA helicase complex
